Pathway: Biosynthesis of unsaturated fatty acids - Corynebacterium jeikeium
KEGG pathway cjk01040
Organism: Corynebacterium jeikeium (Prokaryotes > Bacteria > Actinomycetota > Corynebacterium)
Genes are placed on KEGG's reference pathway by orthology. The organism may not use every step.
Class: Metabolism > Lipid metabolism

## Reactions
* (6Z,9Z,12Z,15Z,18Z,21Z)-Tetracosahexaenoyl-CoA => (2E,6Z,9Z,12Z,15Z,18Z,21Z)-Tetracosaheptaenoyl-CoA. (6Z,9Z,12Z,15Z,18Z,21Z)-Tetracosahexaenoyl-CoA + Oxygen <=> (2E,6Z,9Z,12Z,15Z,18Z,21Z)-Tetracosaheptaenoyl-CoA + Hydrogen peroxide (R07934, EC 1.3.3.6). Catalysed by acyl-CoA oxidase: acx (jk1941).
* (6Z,9Z,12Z,15Z,18Z)-Tetracosapentaenoyl-CoA => (2E,6Z,9Z,12Z,15Z,18Z)-Tetracosahexaenoyl-CoA. (6Z,9Z,12Z,15Z,18Z)-Tetracosapentaenoyl-CoA + Oxygen <=> (2E,6Z,9Z,12Z,15Z,18Z)-Tetracosahexaenoyl-CoA + Hydrogen peroxide (R07950, EC 1.3.3.6). Catalysed by acyl-CoA oxidase: acx.
* Palmitoyl-CoA => Hexadecanoic acid. Palmitoyl-CoA + H2O <=> CoA + Hexadecanoic acid (R01274, EC 3.1.2.20). Catalysed by acyl-CoA thioesterase II: tesB (jk1059).
